Organism: Petunia axillaris
Source: PlantRegMap
Method: promoter scan with the factor's binding motif, no further support

Genes with the motif in their promoter (574):
Peaxi162Scf00444g00017, Peaxi162Scf00045g00010, Peaxi162Scf00074g00434, Peaxi162Scf00071g00129, Peaxi162Scf00064g01014, Peaxi162Scf00123g00176, Peaxi162Scf00173g00217, Peaxi162Scf00047g00731, Peaxi162Scf00015g00521, Peaxi162Scf00090g00073, Peaxi162Scf01983t00001, Peaxi162Scf00074g10153, Peaxi162Scf00160g01620, Peaxi162Scf00450g00513, Peaxi162Scf01258g00118, Peaxi162Scf00948g00019, Peaxi162Scf41047g00002, Peaxi162Scf00110g00121, Peaxi162Scf00053g00268, Peaxi162Scf00096g00005, Peaxi162Scf00609g00310, Peaxi162Scf01050g00231, Peaxi162Scf00154g00516, Peaxi162Scf00744g00358, Peaxi162Scf00016g02846,
Peaxi162Scf00128g00729, Peaxi162Scf00271g00833, Peaxi162Scf01809g00001, Peaxi162Scf00078g01138, Peaxi162Scf00207g01630, Peaxi162Scf00487g00313, Peaxi162Scf00064g01818, Peaxi162Scf00580g00013, Peaxi162Scf01039g00130, Peaxi162Scf00231g00224, Peaxi162Scf00128g01010, Peaxi162Scf00074g01920, Peaxi162Scf00685g00066, Peaxi162Scf00746g00039, Peaxi162Scf00156g00213, Peaxi162Scf00025g03224, Peaxi162Scf00395g00318, Peaxi162Scf00120g00067, Peaxi162Scf00037g01031, Peaxi162Scf02239g00023, Peaxi162Scf00255g00091, Peaxi162Scf00802g00233, Peaxi162Scf00519g00512, Peaxi162Scf00916g00223, Peaxi162Scf00369g00098,
Peaxi162Scf00467g00083, Peaxi162Scf00337g00916, Peaxi162Scf00300g00828, Peaxi162Scf00088g01714, Peaxi162Scf00270g00314, Peaxi162Scf00053g02315, Peaxi162Scf00021g01219, Peaxi162Scf00056g00139, Peaxi162Scf00175g00329, Peaxi162Scf00086g00329, Peaxi162Scf00011g01219, Peaxi162Scf00139g01223, Peaxi162Scf00180g00131, Peaxi162Scf00150g00139, Peaxi162Scf01131g00117, Peaxi162Scf00165g01216, Peaxi162Scf00042g00265, Peaxi162Scf00077g00109, Peaxi162Scf00744g00338, Peaxi162Scf00104g00052, Peaxi162Scf00069g00118, Peaxi162Scf00008g00386, Peaxi162Scf00332g00130, Peaxi162Scf00015g00448, Peaxi162Scf00390g00128,
Peaxi162Scf00095g00221, Peaxi162Scf00061g00181, Peaxi162Scf00777g00009, Peaxi162Scf00284g00620, Peaxi162Scf00598g00061, Peaxi162Scf00092g00145, Peaxi162Scf00602g00112, Peaxi162Scf00314g00118, Peaxi162Scf00286g00326, Peaxi162Scf00056t00091, Peaxi162Scf00549g00311, Peaxi162Scf00045g01223, Peaxi162Scf00138g00091, Peaxi162Scf00132g00074, Peaxi162Scf01365g00030, Peaxi162Scf00126g01326, Peaxi162Scf00784g00045, Peaxi162Scf00000g04014, Peaxi162Scf00724g00066, Peaxi162Scf00389g00623, Peaxi162Scf00915g00243, Peaxi162Scf00452g00832, Peaxi162Scf00013g00028, Peaxi162Scf00062g00201, Peaxi162Scf00025g03225,
Peaxi162Scf00393g00919, Peaxi162Scf00038g00731, Peaxi162Scf00123g00067, Peaxi162Scf00153g01841, Peaxi162Scf00801g00731, Peaxi162Scf00305g00018, Peaxi162Scf00638g00024, Peaxi162Scf00045g02422, Peaxi162Scf00064g01325, Peaxi162Scf00134g02031, Peaxi162Scf00031g00822, Peaxi162Scf00566g00031, Peaxi162Scf01050g00222, Peaxi162Scf00876g00004, Peaxi162Scf00013g03114, Peaxi162Scf00446g00212, Peaxi162Scf00010g00362, Peaxi162Scf00041g02621, Peaxi162Scf01327g00120, Peaxi162Scf00435g00115, Peaxi162Scf00052t00022, Peaxi162Scf01205g00165, Peaxi162Scf00129g01038, Peaxi162Scf00067g00620, Peaxi162Scf00011g01425,
Peaxi162Scf00714g00331, Peaxi162Scf00064g00220, Peaxi162Scf00611g00068, Peaxi162Scf00072g00004, Peaxi162Scf00070g00319, Peaxi162Scf00402g00013, Peaxi162Scf00691g00055, Peaxi162Scf00804g00015, Peaxi162Scf00217g00812, Peaxi162Scf00280g01015, Peaxi162Scf00041g01511, Peaxi162Scf00197g00002, Peaxi162Scf00009g04013, Peaxi162Scf00232g00615, Peaxi162Scf00252g00123, Peaxi162Scf00097g00133, Peaxi162Scf00604t00011, Peaxi162Scf00284g00025, Peaxi162Scf00207g01375, Peaxi162Scf00700g00728, Peaxi162Scf00160g01638, Peaxi162Scf00372g00716, Peaxi162Scf00321g00086, Peaxi162Scf00235g00727, Peaxi162Scf00013g00432,
Peaxi162Scf00133g01415, Peaxi162Scf00003g01338, Peaxi162Scf00041g00229, Peaxi162Scf00271g00732, Peaxi162Scf00089g01316, Peaxi162Scf00700g00345, Peaxi162Scf00406g00716, Peaxi162Scf00944g00017, Peaxi162Scf00479g00055, Peaxi162Scf00129g01232, Peaxi162Scf00966g00004, Peaxi162Scf00017g01716, Peaxi162Scf00064g00131, Peaxi162Scf00160g00127, Peaxi162Scf00021g01520, Peaxi162Scf00338g00429, Peaxi162Scf00599g00002, Peaxi162Scf00700g00023, Peaxi162Scf00011g01013, Peaxi162Scf00069g01432, Peaxi162Scf00532g00051, Peaxi162Scf00627g00051, Peaxi162Scf00334g00112, Peaxi162Scf00680g00121, Peaxi162Scf00213g00093,
Peaxi162Scf00095g00125, Peaxi162Scf00798g00322, Peaxi162Scf00413g00033, Peaxi162Scf00121g00417, Peaxi162Scf00504g00008, Peaxi162Scf00377g00719, Peaxi162Scf00066g00222, Peaxi162Scf00069g01731, Peaxi162Scf00947g00117, Peaxi162Scf00002g00172, Peaxi162Scf00003g02218, Peaxi162Scf00106t00032, Peaxi162Scf00111g00632, Peaxi162Scf00421g00830, Peaxi162Scf00078g01324, Peaxi162Scf00098g00034, Peaxi162Scf00030g00611, Peaxi162Scf00253g00517, Peaxi162Scf00002g00123, Peaxi162Scf00803g00017, Peaxi162Scf00816g00411, Peaxi162Scf00014g00025, Peaxi162Scf00126g00232, Peaxi162Scf00129g01233, Peaxi162Scf00133g00111,
Peaxi162Scf00700g00033, Peaxi162Scf00479t00001, Peaxi162Scf00005g00472, Peaxi162Scf00547g00109, Peaxi162Scf00347g00618, Peaxi162Scf00276g00810, Peaxi162Scf00537g00313, Peaxi162Scf00177g00124, Peaxi162Scf00064g01624, Peaxi162Scf00214g00048, Peaxi162Scf00417g00113, Peaxi162Scf00038g01961, Peaxi162Scf00921g00021, Peaxi162Scf00033g01411, Peaxi162Scf00234g00221, Peaxi162Scf00955g00034, Peaxi162Scf01102g00015, Peaxi162Scf01053g00039, Peaxi162Scf00609g00511, Peaxi162Scf00474g00019, Peaxi162Scf00222g01022, Peaxi162Scf00362g00435, Peaxi162Scf00382g00119, Peaxi162Scf00959g00414, Peaxi162Scf00406g00316,
Peaxi162Scf00205g00039, Peaxi162Scf00835g00326, Peaxi162Scf00311g00511, Peaxi162Scf00124g00615, Peaxi162Scf00476g00222, Peaxi162Scf00351g00526, Peaxi162Scf00003g00474, Peaxi162Scf00106g00326, Peaxi162Scf00329g00410, Peaxi162Scf00298g00073, Peaxi162Scf00605g00513, Peaxi162Scf00106g00037, Peaxi162Scf01294g00240, Peaxi162Scf00359g00113, Peaxi162Scf00484g00210, Peaxi162Scf00535g00616, Peaxi162Scf00589g00517, Peaxi162Scf00286g00820, Peaxi162Scf00763g00412, Peaxi162Scf00438g00822, Peaxi162Scf00007g00182, Peaxi162Scf00029g00307, Peaxi162Scf00420g00434, Peaxi162Scf00378g00216, Peaxi162Scf00126g01029,
Peaxi162Scf00807g00079, Peaxi162Scf00159g00092, Peaxi162Scf00018g02019, Peaxi162Scf00079g02120, Peaxi162Scf00207g00238, Peaxi162Scf00170g00210, Peaxi162Scf00207g00951, Peaxi162Scf01132g00348, Peaxi162Scf00647g00219, Peaxi162Scf00932g00012, Peaxi162Scf00245g01313, Peaxi162Scf00207g01235, Peaxi162Scf00786g00028, Peaxi162Scf00839g00233, Peaxi162Scf00032g00064, Peaxi162Scf00396g01322, Peaxi162Scf00039g00064, Peaxi162Scf00001g00611, Peaxi162Scf00385g00085, Peaxi162Scf00299g00546, Peaxi162Scf00036g01622, Peaxi162Scf00444g00720, Peaxi162Scf00177g00125, Peaxi162Scf00035g00092, Peaxi162Scf00015g00122,
Peaxi162Scf00624g00319, Peaxi162Scf01097g00002, Peaxi162Scf00318g00916, Peaxi162Scf00159g00084, Peaxi162Scf00094g00011, Peaxi162Scf00123g00068, Peaxi162Scf00363g00724, Peaxi162Scf00336g00045, Peaxi162Scf00328g00105, Peaxi162Scf00241g00035, Peaxi162Scf00003g04347, Peaxi162Scf00392t00071, Peaxi162Scf00030g00127, Peaxi162Scf00301g00033, Peaxi162Scf00001g04024, Peaxi162Scf00162g00415, Peaxi162Scf00007g00638, Peaxi162Scf01132g00351, Peaxi162Scf00689g00424, Peaxi162Scf00454g00414, Peaxi162Scf00330g00810, Peaxi162Scf00004g00110, Peaxi162Scf00050g02410, Peaxi162Scf00328g00053, Peaxi162Scf00420g00644,
Peaxi162Scf01347g00012, Peaxi162Scf00345g00021, Peaxi162Scf00588g01011, Peaxi162Scf00045g01641, Peaxi162Scf00180g00129, Peaxi162Scf00311g00133, Peaxi162Scf00110g01921, Peaxi162Scf00258g00009, Peaxi162Scf00154g00932, Peaxi162Scf00207g01052, Peaxi162Scf00165g00815, Peaxi162Scf00720g10014, Peaxi162Scf00841g00210, Peaxi162Scf01416g00013, Peaxi162Scf00683g00241, Peaxi162Scf00929g00313, Peaxi162Scf00457g00318, Peaxi162Scf00168g01729, Peaxi162Scf00718g00051, Peaxi162Scf00670g00344, Peaxi162Scf00802g00132, Peaxi162Scf00860g00017, Peaxi162Scf00285g00441, Peaxi162Scf00157g01647, Peaxi162Scf00357g00054,
Peaxi162Scf00550g00426, Peaxi162Scf00664g00013, Peaxi162Scf00417g00029, Peaxi162Scf00517g00518, Peaxi162Scf00916g00115, Peaxi162Scf00115g00076, Peaxi162Scf00420g00946, Peaxi162Scf00314g00335, Peaxi162Scf00074g00017, Peaxi162Scf00789g00535, Peaxi162Scf00357g00729, Peaxi162Scf00752g00068, Peaxi162Scf00020g00211, Peaxi162Scf00362g00830, Peaxi162Scf00202g00315, Peaxi162Scf00783g00017, Peaxi162Scf00309g00036, Peaxi162Scf00987g00214, Peaxi162Scf00955g00214, Peaxi162Scf00247g00005, Peaxi162Scf00904g00466, Peaxi162Scf00133g00166, Peaxi162Scf00207g00538, Peaxi162Scf00420g00244, Peaxi162Scf01591g00005,
Peaxi162Scf00527g00740, Peaxi162Scf00915g00249, Peaxi162Scf00519g00044, Peaxi162Scf00069t00071, Peaxi162Scf00479g00065, Peaxi162Scf00086g00096, Peaxi162Scf00253g00721, Peaxi162Scf00159g01028, Peaxi162Scf00063g00071, Peaxi162Scf00745g00015, Peaxi162Scf00807g00025, Peaxi162Scf00518g00025, Peaxi162Scf00293g00715, Peaxi162Scf00008g00111, Peaxi162Scf00327g00081, Peaxi162Scf00203g00910, Peaxi162Scf00081g00618, Peaxi162Scf00461g00112, Peaxi162Scf01313g00241, Peaxi162Scf00946g00052, Peaxi162Scf00102g01130, Peaxi162Scf00160g01123, Peaxi162Scf01066g00012, Peaxi162Scf00916g00136, Peaxi162Scf00135g00082,
Peaxi162Scf00959g00413, Peaxi162Scf00128g00454, Peaxi162Scf00189g00922, Peaxi162Scf00420g00935, Peaxi162Scf00425g00006, Peaxi162Scf00341g00819, Peaxi162Scf00045g00173, Peaxi162Scf00110g02110, Peaxi162Scf00020g00194, Peaxi162Scf00324g00032, Peaxi162Scf00420t00061, Peaxi162Scf00128g01332, Peaxi162Scf00332g00629, Peaxi162Scf00180g00710, Peaxi162Scf00047g01222, Peaxi162Scf01427g00008, Peaxi162Scf00156g00109, Peaxi162Scf00171g00817, Peaxi162Scf00340g00021, Peaxi162Scf00423g00814, Peaxi162Scf00079g00211, Peaxi162Scf00575g00094, Peaxi162Scf00036g00320, Peaxi162Scf00032g00018, Peaxi162Scf00386g00110,
Peaxi162Scf00591g00714, Peaxi162Scf00102g00166, Peaxi162Scf00287g01620, Peaxi162Scf00013g00737, Peaxi162Scf00189g00318, Peaxi162Scf00305t00041, Peaxi162Scf00570g00069, Peaxi162Scf00131g00813, Peaxi162Scf00300g00843, Peaxi162Scf00553g00538, Peaxi162Scf00244g01119, Peaxi162Scf00952g00021, Peaxi162Scf00005g00229, Peaxi162Scf00084g00084, Peaxi162Scf00124g00810, Peaxi162Scf00045g00110, Peaxi162Scf00166g00946, Peaxi162Scf01007g00210, Peaxi162Scf00444g00616, Peaxi162Scf00404g00014, Peaxi162Scf01007g00022, Peaxi162Scf00357g00830, Peaxi162Scf00647g00136, Peaxi162Scf00164g01138, Peaxi162Scf00539g00041,
Peaxi162Scf00069g01737, Peaxi162Scf00620g00624, Peaxi162Scf00081g00115, Peaxi162Scf00222g00120, Peaxi162Scf00045g02242, Peaxi162Scf00696g00013, Peaxi162Scf00096g01819, Peaxi162Scf00003g05315, Peaxi162Scf01058g00157, Peaxi162Scf00008g02420, Peaxi162Scf01098g00013, Peaxi162Scf00383t00042, Peaxi162Scf00349t00032, Peaxi162Scf00621g00412, Peaxi162Scf00002g00162, Peaxi162Scf00147g00710, Peaxi162Scf00365g00058, Peaxi162Scf00690g00214, Peaxi162Scf00270g00064, Peaxi162Scf00132g00719, Peaxi162Scf00058g00206, Peaxi162Scf00128g00216, Peaxi162Scf00752g00055, Peaxi162Scf00169g00112, Peaxi162Scf00801g00310,
Peaxi162Scf00003g00002, Peaxi162Scf00262g00035, Peaxi162Scf00401g00823, Peaxi162Scf00403g00836, Peaxi162Scf00911g00028, Peaxi162Scf00076g01031, Peaxi162Scf00015g00525, Peaxi162Scf00299g00636, Peaxi162Scf00111g01220, Peaxi162Scf75237g00001, Peaxi162Scf00252g00819, Peaxi162Scf48727g00001, Peaxi162Scf00089g01127, Peaxi162Scf00129g01036, Peaxi162Scf01257g00030, Peaxi162Scf00256g00815, Peaxi162Scf00883g00078, Peaxi162Scf00406g00008, Peaxi162Scf00488g00813, Peaxi162Scf00389t00051, Peaxi162Scf00060g00082, Peaxi162Scf00818g00215, Peaxi162Scf00359g01218, Peaxi162Scf68915g00001, Peaxi162Scf00529g00710,
Peaxi162Scf00120g00525, Peaxi162Scf00642g00013, Peaxi162Scf00558g00116, Peaxi162Scf00689g00036, Peaxi162Scf01039g00028, Peaxi162Scf00013g00839, Peaxi162Scf00289g00118, Peaxi162Scf00449g00418, Peaxi162Scf00102g01056, Peaxi162Scf00341g00622, Peaxi162Scf00683g00344, Peaxi162Scf00204g00033, Peaxi162Scf00334g00123, Peaxi162Scf00589g00018, Peaxi162Scf00146g01316, Peaxi162Scf01086g00015, Peaxi162Scf00603g00413, Peaxi162Scf00362g01160, Peaxi162Scf01370g00019, Peaxi162Scf00939g00229, Peaxi162Scf03393g00003, Peaxi162Scf00062g00716, Peaxi162Scf00469g00136, Peaxi162Scf00071g01148, Peaxi162Scf00304g00832,
Peaxi162Scf00238g00131, Peaxi162Scf02261g00011, Peaxi162Scf02113g00006, Peaxi162Scf00580g00417, Peaxi162Scf00592g00443, Peaxi162Scf00016g00829, Peaxi162Scf00081g02226, Peaxi162Scf00176g00133, Peaxi162Scf00074g00540, Peaxi162Scf00102g00105, Peaxi162Scf00120g00054, Peaxi162Scf00409g00716, Peaxi162Scf00440g00014, Peaxi162Scf00903g00213, Peaxi162Scf00528g00823, Peaxi162Scf00102g01713, Peaxi162Scf00358g00814, Peaxi162Scf00159g01025, Peaxi162Scf00546g00527, Peaxi162Scf00604g00002, Peaxi162Scf00106t00031, Peaxi162Scf00003g01333, Peaxi162Scf00855g00017, Peaxi162Scf00207g00035, Peaxi162Scf00003g00482,
Peaxi162Scf00450g00215, Peaxi162Scf00169g00919, Peaxi162Scf00063g00095, Peaxi162Scf00005g04415, Peaxi162Scf00516g00670, Peaxi162Scf00945g00014, Peaxi162Scf00683g00146, Peaxi162Scf00020g00154, Peaxi162Scf00394g00714, Peaxi162Scf00017g00269, Peaxi162Scf00111g01477, Peaxi162Scf00081g01230, Peaxi162Scf00141g00215, Peaxi162Scf00038g02237, Peaxi162Scf00367g00062, Peaxi162Scf00089g01325, Peaxi162Scf00081g02729, Peaxi162Scf00716g00024, Peaxi162Scf00904g00110, Peaxi162Scf00267g01017, Peaxi162Scf00274g00004, Peaxi162Scf00003g00522, Peaxi162Scf00305g00129, Peaxi162Scf00375g00082, Peaxi162Scf00628t00011,
Peaxi162Scf00037g00921, Peaxi162Scf00796g00114, Peaxi162Scf01257g00019, Peaxi162Scf00100g00147, Peaxi162Scf00263g00614, Peaxi162Scf00011g01126, Peaxi162Scf00016g01334, Peaxi162Scf00314g00323, Peaxi162Scf00937g00028, Peaxi162Scf00346g01016, Peaxi162Scf00491g00067, Peaxi162Scf01464g00029, Peaxi162Scf01320g00015, Peaxi162Scf00080g00515, Peaxi162Scf00117g01515, Peaxi162Scf00668g00443, Peaxi162Scf00136g01912, Peaxi162Scf00128g01753, Peaxi162Scf01212g00003, Peaxi162Scf00334g00053, Peaxi162Scf01116g00015, Peaxi162Scf00786g00455, Peaxi162Scf00154g00034, Peaxi162Scf00289g01310

Regulon: Peaxi162Scf00015g00720 targets
